Prednisone ADME

Organism: Saccharomyces cerevisiae
Source: Reactome R-SCE-9757110

Inferred computationally, by protein orthology, from the curated human pathway; names of forms and residue numbers follow that pathway's proteins.

Evidence (PubMed): 378499, 12466373, 9543163, 31701669, 25800201, 17387693, 7588203

Parent pathway: Drug ADME

Steps:

Reaction 1: AKR1C1 hydrogenates PREDN,PREDL
Inputs: H+ + PREDN,PREDL (hepatocyte) + NADPH
Outputs: NADP+ + 20H-PREDN,PREDL
Takes place in: cytosol
Catalyst: Homologues of AKR1C4, steroid dehydrogenase activity, acting on the CH-OH group of donors, NAD or NADP as acceptor (EC 1.1.1)
Where:
  PREDN,PREDL (hepatocyte) = any of prednisone, prednisolone
  prednisone = prednisone [Guide to Pharmacology:7096]
  prednisolone = prednisolone [Guide to Pharmacology:2866]
  20H-PREDN,PREDL = any of 20αH-PREDN, 20βH-PREDN, 20αH-PREDL, 20βH-PREDL
  20αH-PREDN = 20alpha-dihydroprednisone
  20βH-PREDN = 20beta-dihydroprednisone
  20αH-PREDL = 20alpha-dihydroprednisolone
  20βH-PREDL = 20beta-dihydroprednisolone
  Homologues of AKR1C4 = any of AKR1C4 (GCY1), AKR1C4 (ARA1), AKR1C4 (YJR096W), AKR1C4 (YDL124W), AKR1C4 (YPR1)
Evidence (PubMed): 31701669, 30137266

Members (5): ARA1, GCY1, YDL124W, YJR096W, YPR1